Nucleotide metabolism > purines > catabolism > S-allantoin synthase (TTL)
Schrenkiella parvula, MapMan bin assignment (PLAZA 5.0)

Identifier: 6.1.5.6
Parent bin: Nucleotide metabolism > purines > catabolism

Genes assigned to this bin (1):
- Sp6g19880
